Starch biosynthesis

Organism: Corchorus capsularis
Source: Plant Reactome R-CCP-1119477; GO: starch biosynthetic process (GO:0019252)

Inferred computationally, by protein orthology, from the curated rice pathway; names of forms and residue numbers follow that pathway's proteins.

Parent pathway: Carbohydrate metabolism; Root gravitropism; Regulatory network of nutrient accumulation

Steps, following the curated links (steps without a link are placed after those that make their inputs):

1. Glucose-6-phosphate isomerase
Inputs: Fru(6)P
Outputs: G6P
Takes place in: cytosol
Where:
  Fru(6)P = beta-D-fructofuranose 6-phosphate(2-)
  G6P = alpha-D-glucose 6-phosphate(2-)

2. Glucose-6-phosphate/phosphate transport
Inputs: G6P [cytosol]
Outputs: G6P [amyloplast]
Catalyst: Homologues of OsGPT1 [amyloplast], glucose-6-phosphate transmembrane transporter activity
Where:
  Homologues of OsGPT1 = any of CCACVL1_12868, CCACVL1_15451

3. Phosphoglucomutase
Inputs: G6P
Outputs: G1P
Takes place in: cytosol
Catalyst: phosphoglucomutase, phosphoglucomutase activity (EC 5.4.2.2)
Where:
  G1P = alpha-D-glucose 1-phosphate(2-)
  phosphoglucomutase = any of CCACVL1_23974, CCACVL1_09906
Follows, from another pathway: UTP--glucose-1-phosphate uridylyltransferase (in Galactose degradation II)
Next: step 8, step 4
Leads on, in another pathway, to: UTP--glucose-1-phosphate uridylyltransferase (in Galactose degradation II); alpha-D-glucose 6-phosphate <=> fructose-6-phosphate [cytosol] (in Cytosolic glycolysis); UTP--glucose-1-phosphate uridylyltransferase (in Sucrose biosynthesis)

4. Glucose-1-phosphate adenylyltransferase (amyloplast)
Inputs: G1P + ATP + H+
Outputs: PPi + ADP-alpha-D-glucose
Takes place in: amyloplast
Catalyst: AGPase-amyloplast-located, glucose-1-phosphate adenylyltransferase activity (EC 2.7.7.27)
Where:
  ADP-alpha-D-glucose = ADP alpha-D-glucoside
  AGPase-amyloplast-located = complex of 2 CCACVL1_07769, 2 AGPL
  AGPL = any of CCACVL1_23651, Homologues of AGPL3
  Homologues of AGPL3 = any of CCACVL1_16816, CCACVL1_08945

5. Starch synthase (amyloplast)
Inputs: ADP-alpha-D-glucose + (1,4-alpha-glycosyl)n
Outputs: (1,4-alpha-glycosyl)n + ADP + H+
Takes place in: amyloplast
Catalyst: soluble Starch Synthase (SSs), alpha-1,4-glucan glucosyltransferase (ADP-glucose donor) activity (EC 2.4.1.21)
Where:
  (1,4-alpha-glycosyl)n = (1->4)-alpha-D-glucan
  soluble Starch Synthase (SSs) = any of CCACVL1_15399, CCACVL1_13773, CCACVL1_02769, CCACVL1_03234, soluble Starch Synthase (SSIIIA/SSIII-2) (CCACVL1_15399)
Next: step 6

6. Amylopectin formation is catalyzed by the starch branching enzyme (SBE), starch de-branching (DBE) enzymes/Isoamylase (ISA), and pullulanase.
Inputs: (1,4-alpha-glycosyl)n
Outputs: amylopectin
Takes place in: amyloplast
Catalyst: SBE and DBE enzymes, 1,4-alpha-glucan branching enzyme activity (EC 2.4.1.18)
Where:
  SBE and DBE enzymes = any of CCACVL1_12072, CCACVL1_11364, SBE1 (CCACVL1_04513), ISA2 (CCACVL1_14832), CCACVL1_21427

7. Amylose biosynthesis by Granule-Bound Starch Synthase (GBSS)
Inputs: ADP-alpha-D-glucose + (1,4-alpha-glycosyl)n
Outputs: amylose + ADP + H+
Takes place in: amyloplast
Catalyst: granule-bound Starch Synthase (GBSS), alpha-1,4-glucan glucosyltransferase (ADP-glucose donor) activity (EC 2.4.1.21)
Where:
  granule-bound Starch Synthase (GBSS) = any of granule-bound starch synthase 1 (GBSSI, or Waxy) (CCACVL1_13322), CCACVL1_13322

8. ADP-glucose pyrophosphorylase (AGPase)
Inputs: G1P + H+ + ATP
Outputs: ADP-D-glucose + PPi
Takes place in: cytosol
Catalyst: AGPase-cytosolic, glucose-1-phosphate adenylyltransferase activity (EC 2.7.7.27)
Where:
  ADP-D-glucose = ADP alpha-D-glucoside
  AGPase-cytosolic = complex of 2 Homologues of AGPL2, 2 CCACVL1_07769
  Homologues of AGPL2 = any of CCACVL1_16816, CCACVL1_08945

9. Phosphoglucomutase (plastid stroma)
Inputs: G6P
Outputs: G1P
Takes place in: amyloplast
Catalyst: phosphoglucomutase, phosphoglucomutase activity (EC 5.4.2.2)
Follows, from another pathway: UTP--glucose-1-phosphate uridylyltransferase (in Galactose degradation II)

Members (21): CCACVL1_02769, CCACVL1_03234, CCACVL1_03717, CCACVL1_04513, CCACVL1_06990, CCACVL1_07769, CCACVL1_08945, CCACVL1_09906, CCACVL1_11364, CCACVL1_12072, CCACVL1_12868, CCACVL1_13322, CCACVL1_13773, CCACVL1_14832, CCACVL1_15399, CCACVL1_15451, CCACVL1_16816, CCACVL1_21427, CCACVL1_23651, CCACVL1_23974, CCACVL1_23991